Clusters of the STRING functional association network
Organism: Aliivibrio wodanis
Each line gives the genes, then the name.

CED56984.1, CED57226.1, CED57227.1, CED57228.1, CED71678.1, CED71679.1 -> Mixed, incl. YfiR/HmsC-like, and Periplasmic sensor domain
CED56765.1, CED56766.1, CED71060.1, CED71366.1, CED71367.1 -> Mixed, incl. HUH transposase Y2 type, and Phage integrase, N-terminal SAM-like domain
CED57130.1, CED57131.1, CED57132.1, CED57133.1, CED57134.1, CED57135.1, CED57136.1, cmoM, cmoB, cmoA, CED71764.1, mnmC -> Mixed, incl. Von Willebrand factor A-like domain superfamily, and tRNA wobble base modification
CED57131.1, CED57132.1, CED57133.1, CED57135.1, CED57136.1 -> Von Willebrand factor A-like domain superfamily, and Methanol metabolic process
cmoM, cmoB, cmoA, CED71764.1, mnmC -> tRNA wobble base modification, and Post-translational protein modification
CED57585.1, CED57586.1, CED57587.1, ampC, CED71180.1, CED71181.1, CED71182.1, CED71400.1, CED71464.1, CED71466.1, CED71470.1, CED71471.1, CED71472.1, CED71601.1 -> Mostly uncharacterized, incl. Mce/MlaD, and HNH endonuclease
CED57585.1, CED57586.1, CED57587.1, ampC, CED71180.1, CED71181.1, CED71182.1 -> Mixed, incl. HNH endonuclease, and L-serine catabolic process
CED57209.1, CED57453.1, rpoS, dksA, CED71272.1 -> Zinc finger, DksA/TraR C4-type, and Sigma-70 factor, region 1.2
CED71464.1, CED71466.1, CED71470.1, CED71471.1, CED71472.1 -> Mixed, incl. Mce/MlaD, and ATPase-coupled lipid transmembrane transporter activity
CED56747.1, CED56748.1, CED70613.1, CED70616.1, ccdB, ccdA -> Mixed, incl. ATPase inhibitor activity, and Fido domain
CED56678.1, CED57015.1, CED57092.1, CED57273.1, CED57366.1, CED57433.1, sstT, putP, CED57559.1, putA, astB, CED57718.1, CED57751.1, CED57752.1, CED57753.1, CED57756.1, CED57757.1, CED57758.1, CED57763.1, CED57764.1, CED57765.1, CED57766.1, CED57767.1, CED57770.1, astA, astD, CED70414.1, CED70437.1, pdhR, CED70710.1, CED70733.1, CED71000.1, CED71118.1, gltP, CED71222.1, CED71223.1, CED71224.1, CED71225.1, CED71229.1, CED71317.1, CED71318.1, CED71483.1, CED71484.1, astE, CED71695.1, CED71777.1, CED71818.1, CED71834.1, CED71862.1, calB, CED71864.1, CED71917.1, CED71918.1, CED72205.1, CED72206.1, CED72207.1, CED72208.1, CED72268.1, nptA, CED72443.1 -> Mixed, incl. Secondary active transmembrane transporter activity, and Glutamine family amino acid catabolic process
CED56678.1, CED57015.1, CED57273.1, CED57366.1, CED57433.1, sstT, putP, CED57559.1, putA, astB, CED57751.1, astA, astD, CED70414.1, CED70710.1, CED70733.1, CED71000.1, CED71118.1, gltP, CED71222.1, CED71223.1, CED71224.1, CED71225.1, CED71229.1, astE, CED71777.1, CED71818.1, CED71834.1, CED71862.1, calB, CED71864.1, CED71917.1, CED71918.1, nptA -> Mixed, incl. Glutamine family amino acid catabolic process, and Secondary active transmembrane transporter activity
putP, CED57559.1, putA, astB, CED57751.1, astA, astD, CED70414.1, CED71222.1, CED71223.1, CED71224.1, CED71225.1, CED71229.1, astE, CED71862.1, calB, CED71864.1 -> Mixed, incl. Glutamine family amino acid catabolic process, and Secondary active monocarboxylate transmembrane transporter activity
putP, CED57559.1, putA, astB, CED57751.1, astA, astD, CED70414.1, CED71229.1, astE -> Glutamine family amino acid catabolic process, and Sodium:solute symporter family
putP, CED57559.1, putA, CED57751.1, CED71229.1 -> Proline catabolic process, and Sodium:solute symporter family
astB, astA, astD, CED70414.1, astE -> Arginine metabolism
CED56678.1, CED57273.1, CED57366.1, CED57433.1, CED70710.1, CED70733.1, CED71000.1, CED71777.1, CED71818.1, CED71834.1, CED71917.1, CED71918.1, nptA -> Mixed, incl. Na+/H+ antiporter, NhaC-like, C-terminal, and Sodium:neurotransmitter symporter
CED57433.1, CED70710.1, CED70733.1, CED71777.1, CED71834.1 -> Uncharacterized sodium-dependent transporter YocR/YhdH-like, and C4-dicarboxylate anaerobic carrier
CED57092.1, CED57718.1, CED57752.1, CED57753.1, CED57756.1, CED57757.1, CED57758.1, CED57763.1, CED57764.1, CED57765.1, CED57766.1, CED57767.1, CED57770.1, CED70437.1, pdhR, CED71317.1, CED71318.1, CED71483.1, CED71484.1, CED71695.1, CED72205.1, CED72206.1, CED72207.1, CED72208.1, CED72268.1, CED72443.1 -> Mixed, incl. Transcription regulator HTH, GntR, and Alginate lyase
CED57092.1, CED57752.1, CED57753.1, CED57756.1, CED57757.1, CED57758.1, CED57763.1, CED57764.1, CED57765.1, CED57766.1, CED57767.1, CED57770.1, CED70437.1, pdhR, CED71695.1 -> Mixed, incl. GntR, C-terminal, and Alginate lyase
CED57763.1, CED57765.1, CED57766.1, CED57767.1, CED57770.1 -> Heparinase II/III-like, and Cupin domain
CED57756.1, CED57757.1, CED70437.1, pdhR, CED71695.1 -> GntR, C-terminal
CED57718.1, CED71317.1, CED71318.1, CED71483.1, CED71484.1, CED72205.1, CED72206.1, CED72207.1, CED72208.1, CED72268.1, CED72443.1 -> Mixed, incl. ATP-binding cassette (ABC) transporter complex, substrate-binding subunit-containing, and Oxidoreductase activity, acting on a sulfur group of donors, NAD(P) as acceptor
CED71317.1, CED71318.1, CED71483.1, CED71484.1, CED72268.1, CED72443.1 -> Mixed, incl. Steroid metabolic process, and Oxidoreductase activity, acting on a sulfur group of donors, NAD(P) as acceptor
CED57718.1, CED72205.1, CED72206.1, CED72207.1, CED72208.1 -> ATP-binding cassette (ABC) transporter complex, substrate-binding subunit-containing, and CDP-alcohol phosphatidyltransferase
CED56941.1, CED57528.1, CED57655.1, CED70743.1, CED70745.1, CED70746.1, CED70747.1, CED70748.1, CED70749.1, CED70750.1, CED70756.1, CED71637.1, CED71638.1, CED71639.1, CED71640.1, CED71641.1, sbcB, CED71643.1, CED71644.1, CED71702.1, CED71705.1, CED71972.1, CED71973.1, CED71974.1, CED71976.1, CED71977.1, CED71978.1, citS, CED72459.1, CED72460.1, uspF, CED72529.1 -> Mostly uncharacterized, incl. Sel1-like repeat, and Programmed cell death
CED70743.1, CED70745.1, CED70746.1, CED70747.1, CED70748.1, CED70749.1, CED70750.1, CED70756.1, CED71972.1, CED71973.1, CED71974.1, CED71976.1, CED71977.1, CED71978.1, citS -> Mostly uncharacterized, incl. Dipeptidase activity, and Single cache domain 3
CED70743.1, CED70745.1, CED70746.1, CED70748.1, CED70749.1 -> Mixed, incl. Dipeptidase activity, and Aldehyde dehydrogenase (NAD+) activity
CED71972.1, CED71973.1, CED71974.1, CED71978.1, citS -> Mixed, incl. Single cache domain 3, and Activator
CED56941.1, CED57528.1, CED57655.1, CED71637.1, CED71638.1, CED71639.1, CED71640.1, CED71641.1, sbcB, CED71643.1, CED71644.1, CED71702.1, CED71705.1, CED72529.1 -> Mixed, incl. Sel1-like repeat, and Programmed cell death
CED56941.1, CED57528.1, CED57655.1, CED71637.1, CED71702.1, CED71705.1, CED72529.1 -> Sel1-like repeat, and MFS_1 like family
CED56863.1, CED57603.1, recQ, rnpA, dnaA, dnaN, recF, gyrB, uvrD, recQ-2, polA, mutL, dnaG, parE, parC, holD, radA, mutS, recA, recC, recB, recD, xni, xseA, xseB, dinB, holA, rnt, uvrB, ruvC, ruvA, ruvB, topA, sbcD, sbcC, CED71286.1, rnhA, gyrA, uvrC, polB, topB, dnaX, CED71922.1, ligA, dnaQ, rnhA-2, dnaE, rnhB, recJ, holC, ssb, uvrA, dnaB, lexA, rep -> DNA replication, and DNA repair
CED71639.1, CED71640.1, CED71641.1, sbcB, CED71643.1, CED71644.1 -> Mixed, incl. Programmed cell death, and Exonuclease
CED57603.1, recQ, rnpA, dnaA, dnaN, recF, gyrB, uvrD, recQ-2, polA, mutL, dnaG, parE, parC, holD, radA, mutS, recA, xni, xseA, xseB, dinB, holA, rnt, uvrB, ruvC, ruvA, ruvB, topA, sbcD, sbcC, CED71286.1, gyrA, uvrC, polB, topB, dnaX, CED71922.1, ligA, dnaE, recJ, holC, ssb, uvrA, dnaB, lexA, rep -> DNA replication, and SOS response
CED57157.1, CED57158.1, hutH, hutU, hutI, CED57163.1, CED57164.1, CED57165.1, CED57166.1, CED57611.1, CED70911.1, CED71282.1, CED71283.1, CED71583.1, CED72524.1 -> Mixed, incl. Histidine catabolic process, and Multi antimicrobial extrusion protein
hutH, hutU, hutI, CED70911.1, CED71583.1 -> Histidine catabolic process
CED57603.1, recQ, uvrD, recQ-2, polA, mutL, radA, mutS, recA, xni, xseA, xseB, dinB, uvrB, ruvC, ruvA, ruvB, sbcD, sbcC, CED71286.1, uvrC, polB, topB, ligA, uvrA, lexA, rep -> Mixed, incl. SOS response, and DNA damage sensor activity
CED57157.1, CED57158.1, CED57611.1, CED71282.1, CED71283.1, CED72524.1 -> Polysaccharide biosynthesis C-terminal domain, and MatE
recQ, uvrD, recQ-2, polA, mutL, mutS, recA, xni, dinB, uvrB, sbcD, sbcC, uvrC, polB, topB, uvrA, lexA, rep -> Mixed, incl. DNA repair complex, and 3-5 DNA helicase activity
recQ, recQ-2, polA, mutL, mutS, recA, xni, dinB, sbcD, sbcC, polB, topB, lexA -> Mixed, incl. DNA damage sensor activity, and DNA/RNA polymerase superfamily
